Chorismate biosynthesis in Rhizoctonia solani

Class: Metabolic intermediate biosynthesis. Proteins placed by automatic annotation (unreviewed entries).

Sub-pathway: chorismate from D-erythrose 4-phosphate and phosphoenolpyruvate
Step 1 of 7: 3-deoxy-7-phosphoheptulonate synthase (EC 2.5.1.54). Genes: aroF (RSOLAG22IIIB_01807, A0A0K6G9W7)
  D-erythrose 4-phosphate + phosphoenolpyruvate + H2O = 7-phospho-2-dehydro-3-deoxy-D-arabino-heptonate + phosphate [RHEA:14717]
Step 6 of 7: 3-phosphoshikimate 1-carboxyvinyltransferase (EC 2.5.1.19); 3-dehydroquinate synthase (EC 4.2.3.4); 3-dehydroquinate dehydratase (EC 4.2.1.10); shikimate dehydrogenase (NADP(+)) (EC 1.1.1.25); shikimate kinase (EC 2.7.1.71). Genes: ARO1 (RSOLAG22IIIB_04552, A0A0K6FZ18)
  3-phosphoshikimate + phosphoenolpyruvate = 5-O-(1-carboxyvinyl)-3-phosphoshikimate + phosphate [RHEA:21256]
  7-phospho-2-dehydro-3-deoxy-D-arabino-heptonate = 3-dehydroquinate + phosphate [RHEA:21968]
  3-dehydroquinate = 3-dehydroshikimate + H2O [RHEA:21096]
  shikimate + NADP(+) = 3-dehydroshikimate + NADPH + H(+) [RHEA:17737]
  shikimate + ATP = 3-phosphoshikimate + ADP + H(+) [RHEA:13121]
Step 7 of 7: chorismate synthase (EC 4.2.3.5). Genes: RSOLAG22IIIB_02509 (A0A0K6GGL5)
  5-O-(1-carboxyvinyl)-3-phosphoshikimate = chorismate + phosphate [RHEA:21020]
